Organism: Prasinoderma coloniale
Source: MapMan bin assignment (PLAZA 5.0)

Genes assigned to this bin (4):
PRCOL_00006607, PRCOL_00005007, PRCOL_00000663, PRCOL_00001036

MapMan bin: Solute transport > carrier-mediated transport > glycerate:glycolate transporter (PLGG1)
Identifier: 24.2.18
Parent bin: Solute transport > carrier-mediated transport
